stearate biosynthesis II (bacteria and plants)

Organism: Brassica oleracea var. capitata
Source: Boleracea_capitataCyc enzyme list, placed on PMN pathways by enzyme name (computationally predicted pathway/genome database)

Identifier: PWY-5989
Synonyms: stearic acid biosynthesis
Pathway class: Stearate Biosynthesis
Part of: superpathway of fatty acid biosynthesis II (plant)
Linked pathways: a palmitoyl-[acp] -> palmitate biosynthesis II (bacteria and plants); palmitate -> palmitate biosynthesis II (bacteria and plants)
Evidence in the reference record: computational

Summary (from the reference record of this pathway):
Stearate is a saturated fatty acid that occurs in many animal and vegetable fats and oils. It is an important constituent of milk fats, lard, and cocoa and shea butters. Stearate was first described by Michel Eugene Chevreul in 1823, and its name comes from Greek for "hard fat", reflecting the fact that stearate forms a waxy solid. In plants elongation to stearate appears to continue via [acp]-bound intermediates, and stearoyl-[acp] has been detected in many species [PMID 4831331]. The elongation from palmitoyl-[acp] to stearoyl-[acp] is catalyzed by KASII (beta-ketoacyl-[acp] synthase II). Stearoyl-[acp] can be hydrolyzed by acyl-ACP thioesterase enzymes, in which case the free fatty acids are exported to the cytosol [PMID 7734968]. A second route involves acyl-ACP desaturase enzymes, which introduce a double bond in the 9 position of stearoyl-[acp] to generate oleoyl-[acp] (see oleate biosynthesis I (plants)). Since the activity of the desaturase enzymes is often very high, oleate is often the main product of intraplastidial fatty acid synthesis [PMID 8652653].

Reaction steps:
1. a palmitoyl-[acp] + malonyl-CoA + H+ => a 3-oxooctadecanoyl-[acp] + CO2 + coenzyme A (EC 2.3.1.41; RXN-9632)
   no enzyme is linked to this step in the database
2. a 3-oxooctadecanoyl-[acp] + NADPH + H+ => a (3R)-3-hydroxyoctadecanoyl-[acp] + NADP+ (EC 1.1.1.100; RXN-9633)
   no enzyme is linked to this step in the database
3. a (3R)-3-hydroxyoctadecanoyl-[acp] => a (2E)-octadec-2-enoyl-[acp] + H2O (EC 4.2.1.59; RXN-9634)
   no enzyme is linked to this step in the database
4. a (2E)-octadec-2-enoyl-[acp] + NADH + H+ => a stearoyl-[acp] + NAD+ (EC 1.3.1.9; RXN-9635)
   enzyme: trans-octadec-2-enoyl-[acyl-carrier-protein] reductase, encoded by Bol015956
5. a stearoyl-[acp] + H2O => stearate + a soluble [acyl-carrier protein] + H+ (EC 3.1.2.14; RXN-9548)
   no enzyme is linked to this step in the database
6. stearate + coenzyme A + ATP => stearoyl-CoA + AMP + diphosphate (EC 6.2.1.3; RXN-16380)
   no enzyme is linked to this step in the database

Genes (1): Bol015956
